A KEGG organism pathway
Organism: Campylobacter helveticus (Prokaryotes > Bacteria > Campylobacterota > Campylobacter)
Projected from a reference pathway through KEGG orthologs, so not all of it need apply to this organism.

[Reaction sequence 1]
1. Phosphatidate => CDP-diacylglycerol. CTP + Phosphatidate <=> Diphosphate + CDP-diacylglycerol (R01799, EC 2.7.7.41). Catalysed by phosphatidate cytidylyltransferase: cdsA (CHELV3228_1221).
2. CDP-diacylglycerol => Phosphatidylserine. CDP-diacylglycerol + L-Serine <=> CMP + Phosphatidylserine (R01800, EC 2.7.8.8). Catalysed by CDP-diacylglycerol---serine O-phosphatidyltransferase: pssA (CHELV3228_0581).
3. Phosphatidylserine => Phosphatidylethanolamine. Phosphatidylserine <=> Phosphatidylethanolamine + CO2 (R02055, EC 4.1.1.65). Catalysed by phosphatidylserine decarboxylase: psd (CHELV3228_0910), CHELV3228_0580.

[Further reactions]
1,2-Diacyl-sn-glycerol => Phosphatidate. ATP + 1,2-Diacyl-sn-glycerol <=> ADP + Phosphatidate (R02240, EC 2.7.1.107). Catalysed by diacylglycerol kinase (ATP): dgkA (CHELV3228_1750).
Phosphatidylcholine => 1-Acyl-sn-glycero-3-phosphocholine. Phosphatidylcholine + H2O <=> 1-Acyl-sn-glycero-3-phosphocholine + Fatty acid (R01315, EC 3.1.1.4). Catalysed by phospholipase A1/A2: pldA (CHELV3228_1225).
Phosphatidylcholine => 2-Acyl-sn-glycero-3-phosphocholine. Phosphatidylcholine + H2O <=> 2-Acyl-sn-glycero-3-phosphocholine + Fatty acid (R01316, EC 3.1.1.32). Catalysed by phospholipase A1/A2: pldA.
sn-Glycerol 3-phosphate <=> Glycerone phosphate. sn-Glycerol 3-phosphate + NAD+ <=> Glycerone phosphate + NADH + H+ (R00842, EC 1.1.1.94). Catalysed by glycerol-3-phosphate dehydrogenase (NAD(P)+): gpsA (CHELV3228_1666).
1-Acyl-sn-glycerol 3-phosphate => Phosphatidate. Phosphatidate + CoA <=> 1-Acyl-sn-glycerol 3-phosphate + Acyl-CoA (R02241, EC 2.3.1.51). Catalysed by 1-acyl-sn-glycerol-3-phosphate acyltransferase: plsC (CHELV3228_1567).
sn-Glycerol 3-phosphate <=> Glycerone phosphate. sn-Glycerol 3-phosphate + NADP+ <=> Glycerone phosphate + NADPH + H+ (R00844, EC 1.1.1.94). Catalysed by glycerol-3-phosphate dehydrogenase (NAD(P)+): gpsA.
sn-Glycerol 3-phosphate => 1-Acyl-sn-glycerol 3-phosphate. Acyl phosphate + sn-Glycerol 3-phosphate <=> 1-Acyl-sn-glycerol 3-phosphate + Orthophosphate (R12241, EC 2.3.1.275). Catalysed by acyl phosphate:glycerol-3-phosphate acyltransferase: plsY (CHELV3228_1129).
Phosphatidylserine => 2-Acyl-sn-glycero-3-phosphoserine. Phosphatidylserine + H2O <=> 2-Acyl-sn-glycero-3-phosphoserine + Fatty acid (R04034, EC 3.1.1.32). Catalysed by phospholipase A1/A2: pldA.
Phosphatidylethanolamine => 1-Acyl-sn-glycero-3-phosphoethanolamine. Phosphatidylethanolamine + H2O <=> 1-Acyl-sn-glycero-3-phosphoethanolamine + Fatty acid (R02053, EC 3.1.1.4). Catalysed by phospholipase A1/A2: pldA.
Phosphatidylethanolamine => 2-Acyl-sn-glycero-3-phosphoethanolamine. Phosphatidylethanolamine + H2O <=> 2-Acyl-sn-glycero-3-phosphoethanolamine + Fatty acid (R02054, EC 3.1.1.32). Catalysed by phospholipase A1/A2: pldA.
CDP-diacylglycerol => Phosphatidylglycerophosphate. CDP-diacylglycerol + sn-Glycerol 3-phosphate <=> CMP + Phosphatidylglycerophosphate (R01801, EC 2.7.8.5). Catalysed by CDP-diacylglycerol---glycerol-3-phosphate 3-phosphatidyltransferase: pgsA (CHELV3228_0439).
Phosphatidylglycerophosphate => Phosphatidylglycerol. Phosphatidylglycerophosphate + H2O <=> Phosphatidylglycerol + Orthophosphate (R02029, EC 3.1.3.27). Catalysed by phosphatidylglycerophosphatase A: pgpA (CHELV3228_1538).

This pathway is Glycerophospholipid metabolism - Campylobacter helveticus.
KEGG pathway chv00564
Class: Metabolism > Lipid metabolism

[Modules complete in this genome]
Phosphatidylethanolamine (PE) biosynthesis, PA => PS => PE (M00093)
